Organism: Ruminiclostridium papyrosolvens DSM 2782. Proteins placed by automatic annotation (unreviewed entries).

Member: tRNA (guanine(46)-N(7))-methyltransferase (EC 2.1.1.33). Genes: trmB (Cpap_3915, F1T7N1)
  guanosine(46) in tRNA + S-adenosyl-L-methionine = N(7)-methylguanosine(46) in tRNA + S-adenosyl-L-homocysteine [RHEA:42708]

Pathway: N(7)-methylguanine-tRNA biosynthesis (trna modification) in Ruminiclostridium papyrosolvens DSM 2782.
